Transport in unclassified Lachnospiraceae (metagenomic species pangenome msp_1819)
Subsystem of Gut microbiome atlas model msp_1819, a genome-scale metabolic model of unclassified Lachnospiraceae (metagenomic species pangenome msp_1819). It holds 158 reactions.
The model file names no subsystems; reactions are grouped by the subsystem or pathway that their identifiers have in BiGG, VMH, KEGG or MetaCyc, so a group may be only a fragment of its pathway.

1. t_Cl
   Cl- [boundary] ⇌ Cl- [cytosol]

2. t_Sulfate
   Sulfate [boundary] ⇌ Sulfate [cytosol]

3. t_Cu2+
   Cu2+ [boundary] ⇌ Cu2+ [cytosol]

4. t_Mg
   Mg [boundary] ⇌ Mg [cytosol]

5. t_Ca2+
   Ca2+ [boundary] ⇌ Ca2+ [cytosol]

6. t_NH3
   NH3 [boundary] ⇌ NH3 [cytosol]

7. t_H2O
   H2O [boundary] ⇌ H2O [cytosol]

8. t_Biomass
   Biomass [boundary] ⇌ Biomass [cytosol]

9. t_Butyrate
   Butyrate [boundary] ⇌ Butyrate [cytosol]

10. t_D-Lactate
   D-Lactate [boundary] ⇌ D-Lactate [cytosol]

11. t_Formate
   Formate [boundary] ⇌ Formate [cytosol]

12. t_H2
   H2 [boundary] ⇌ H2 [cytosol]

13. t_L-Lactate
   L-Lactate [boundary] ⇌ L-Lactate [cytosol]

14. t_Nitrite
   Nitrite [boundary] ⇌ Nitrite [cytosol]

15. t_Phosphate
   Phosphate [boundary] ⇌ Phosphate [cytosol]

16. t_Propionate
   Propionate [boundary] ⇌ Propionate [cytosol]

17. t_O2
   O2 [boundary] ⇌ O2 [cytosol]

18. t_D-Glucose
   D-Glucose [boundary] ⇌ D-Glucose [cytosol]

19. t_CO2
   CO2 [boundary] ⇌ CO2 [cytosol]

20. t_Acetate
   Acetate [boundary] ⇌ Acetate [cytosol]

21. t_Succinate
   Succinate [boundary] ⇌ Succinate [cytosol]

22. t_(S,S)-2,3-Butanediol
   (S,S)-2,3-Butanediol [boundary] ⇌ (S,S)-2,3-Butanediol [cytosol]

23. t_H2S
   H2S [boundary] ⇌ H2S [cytosol]

24. t_Fe2
   Fe2+ [boundary] ⇌ Fe2+ [cytosol]

25. t_fe3
   fe3 [boundary] ⇌ fe3 [cytosol]

26. t_Acetaldehyde
   Acetaldehyde [boundary] ⇌ Acetaldehyde [cytosol]

27. t_Adenosine
   Adenosine [boundary] ⇌ Adenosine [cytosol]

28. t_AMP
   AMP [boundary] ⇌ AMP [cytosol]

29. t_Amylotriose
   Amylotriose [boundary] ⇌ Amylotriose [cytosol]

30. t_BIOT
   BIOT [boundary] ⇌ BIOT [cytosol]

31. t_Cytidine
   Cytidine [boundary] ⇌ Cytidine [cytosol]

32. t_Cytosine
   Cytosine [boundary] ⇌ Cytosine [cytosol]

33. t_DAlanine
   D-Alanine [boundary] ⇌ D-Alanine [cytosol]

34. t_Deoxyadenosine
   Deoxyadenosine [boundary] ⇌ Deoxyadenosine [cytosol]

35. t_Deoxycytidine
   Deoxycytidine [boundary] ⇌ Deoxycytidine [cytosol]

36. t_Deoxyguanosine
   Deoxyguanosine [boundary] ⇌ Deoxyguanosine [cytosol]

37. t_Deoxyinosine
   Deoxyinosine [boundary] ⇌ Deoxyinosine [cytosol]

38. t_Deoxyuridine
   Deoxyuridine [boundary] ⇌ Deoxyuridine [cytosol]

39. t_DRibose
   D-Ribose [boundary] ⇌ D-Ribose [cytosol]

40. t_DSerine
   D-Serine [boundary] ⇌ D-Serine [cytosol]

41. t_Glycerol
   Glycerol [boundary] ⇌ Glycerol [cytosol]

42. t_GSH
   GSH [boundary] ⇌ GSH [cytosol]

43. t_Guanine
   Guanine [boundary] ⇌ Guanine [cytosol]

44. t_H2S2O3
   H2S2O3 [boundary] ⇌ H2S2O3 [cytosol]

45. t_Heme
   Heme [boundary] ⇌ Heme [cytosol]

46. t_Homocysteine
   Homocysteine [boundary] ⇌ Homocysteine [cytosol]

47. t_HYXN
   HYXN [boundary] ⇌ HYXN [cytosol]

48. t_Inosine
   Inosine [boundary] ⇌ Inosine [cytosol]

49. t_LACT
   LACT [boundary] ⇌ LACT [cytosol]

50. t_LAlanine
   L-Alanine [boundary] ⇌ L-Alanine [cytosol]

51. t_LArabinose
   L-Arabinose [boundary] ⇌ L-Arabinose [cytosol]

52. t_LArginine
   L-Arginine [boundary] ⇌ L-Arginine [cytosol]

53. t_LAsparagine
   L-Asparagine [boundary] ⇌ L-Asparagine [cytosol]

54. t_LAspartate
   L-Aspartate [boundary] ⇌ L-Aspartate [cytosol]

55. t_LCysteine
   L-Cysteine [boundary] ⇌ L-Cysteine [cytosol]

56. t_LGlutamate
   L-Glutamate [boundary] ⇌ L-Glutamate [cytosol]

57. t_LGlutamine
   L-Glutamine [boundary] ⇌ L-Glutamine [cytosol]

58. t_LHistidine
   L-Histidine [boundary] ⇌ L-Histidine [cytosol]

59. t_LInositol
   L-Inositol [boundary] ⇌ L-Inositol [cytosol]

60. t_LIsoleucine
   L-Isoleucine [boundary] ⇌ L-Isoleucine [cytosol]

61. t_LLeucine
   L-Leucine [boundary] ⇌ L-Leucine [cytosol]

62. t_LLysine
   L-Lysine [boundary] ⇌ L-Lysine [cytosol]

63. t_LMethionine
   L-Methionine [boundary] ⇌ L-Methionine [cytosol]

64. t_LPhenylalanine
   L-Phenylalanine [boundary] ⇌ L-Phenylalanine [cytosol]

65. t_LThreonine
   L-Threonine [boundary] ⇌ L-Threonine [cytosol]

66. t_LTryptophan
   L-Tryptophan [boundary] ⇌ L-Tryptophan [cytosol]

67. t_LTyrosine
   L-Tyrosine [boundary] ⇌ L-Tyrosine [cytosol]

68. t_LValine
   L-Valine [boundary] ⇌ L-Valine [cytosol]

69. t_Maltose
   Maltose [boundary] ⇌ Maltose [cytosol]

70. t_Niacin
   Niacin [boundary] ⇌ Niacin [cytosol]

71. t_Ornithine
   Ornithine [boundary] ⇌ Ornithine [cytosol]

72. t_PPi
   PPi [boundary] ⇌ PPi [cytosol]

73. t_Pyridoxol
   Pyridoxol [boundary] ⇌ Pyridoxol [cytosol]

74. t_XAN
   XAN [boundary] ⇌ XAN [cytosol]

75. t_5Deoxyadenosine
   5'-Deoxyadenosine [boundary] ⇌ 5'-Deoxyadenosine [cytosol]

76. t_Acetoacetate
   Acetoacetate [boundary] ⇌ Acetoacetate [cytosol]

77. t_Calomide
   Calomide [boundary] ⇌ Calomide [cytosol]

78. t_Cbl
   Cbl [boundary] ⇌ Cbl [cytosol]

79. t_Citrate
   Citrate [boundary] ⇌ Citrate [cytosol]

80. t_CysGly
   Cys-Gly [boundary] ⇌ Cys-Gly [cytosol]

81. t_Dulcose
   Dulcose [boundary] ⇌ Dulcose [cytosol]

82. t_Glycine
   Glycine [boundary] ⇌ Glycine [cytosol]

83. t_Glycolaldehyde
   Glycolaldehyde [boundary] ⇌ Glycolaldehyde [cytosol]

84. t_LProline
   L-Proline [boundary] ⇌ L-Proline [cytosol]

85. t_Maltohexaose
   Maltohexaose [boundary] ⇌ Maltohexaose [cytosol]

86. t_Methanol
   Methanol [boundary] ⇌ Methanol [cytosol]

87. t_NAcetylDglucosamine
   N-Acetyl-D-glucosamine [boundary] ⇌ N-Acetyl-D-glucosamine [cytosol]

88. t_PM
   PM [boundary] ⇌ PM [cytosol]

89. t_Putrescine
   Putrescine [boundary] ⇌ Putrescine [cytosol]

90. t_Pyridoxal
   Pyridoxal [boundary] ⇌ Pyridoxal [cytosol]

91. t_Riboflavin
   Riboflavin [boundary] ⇌ Riboflavin [cytosol]

92. t_Sorbitol
   Sorbitol [boundary] ⇌ Sorbitol [cytosol]

93. t_Spermidine
   Spermidine [boundary] ⇌ Spermidine [cytosol]

94. t_Sucrose
   Sucrose [boundary] ⇌ Sucrose [cytosol]

95. t_Taurine
   Taurine [boundary] ⇌ Taurine [cytosol]

96. t_Thiamin
   Thiamin [boundary] ⇌ Thiamin [cytosol]

97. t_Thymidine
   Thymidine [boundary] ⇌ Thymidine [cytosol]

98. t_Thyminose
   Thyminose [boundary] ⇌ Thyminose [cytosol]

99. t_Uracil
   Uracil [boundary] ⇌ Uracil [cytosol]

100. t_Uridine
   Uridine [boundary] ⇌ Uridine [cytosol]

101. t_Mn2+
   Mn2+ [boundary] ⇌ Mn2+ [cytosol]

102. t_Fumarate
   Fumarate [boundary] ⇌ Fumarate [cytosol]

103. t_Oxidized glutathione
   Oxidized glutathione [boundary] ⇌ Oxidized glutathione [cytosol]

104. t_Adenine
   Adenine [boundary] ⇌ Adenine [cytosol]

105. t_Nicotinamide
   Nicotinamide [boundary] ⇌ Nicotinamide [cytosol]

106. t_4-Hydroxybenzoate
   4-Hydroxybenzoate [boundary] ⇌ 4-Hydroxybenzoate [cytosol]

107. t_Co2+
   Co2+ [boundary] ⇌ Co2+ [cytosol]

108. t_D-Glutamate
   D-Glutamate [boundary] ⇌ D-Glutamate [cytosol]

109. t_Chorismate
   Chorismate [boundary] ⇌ Chorismate [cytosol]

110. t_Folate
   Folate [boundary] ⇌ Folate [cytosol]

111. t_N-Acetyl-D-mannosamine
   N-Acetyl-D-mannosamine [boundary] ⇌ N-Acetyl-D-mannosamine [cytosol]

112. t_Siroheme
   Siroheme [boundary] ⇌ Siroheme [cytosol]

113. t_Selenate
   Selenate [boundary] ⇌ Selenate [cytosol]

114. t_Menaquinone 7
   Menaquinone 7 [boundary] ⇌ Menaquinone 7 [cytosol]

115. NADH dehydrogenase (menaquinone-7 & 4 protons) (rxn13727), EC 1.6.5.3
   NADH [cytosol] + 5 H+ [cytosol] + Menaquinone 7 [cytosol] → NAD [cytosol] + mql7 [cytosol] + 4 H+ [extracellularC]

116. NADH dehydrogenase (Menaquinone 7 & 2 protons) (rxn12665)
   NADH [cytosol] + 3 H+ [cytosol] + Menaquinone 7 [cytosol] → NAD [cytosol] + mql7 [cytosol] + 2 H+ [extracellularC]

117. t_2-Demethylmenaquinone 8
   2-Demethylmenaquinone 8 [boundary] ⇌ 2-Demethylmenaquinone 8 [cytosol]

118. NADH dehydrogenase (demethylmenaquinone-8 & 3 protons) (periplasm) (rxn08974), EC 1.6.5.3
   NADH [cytosol] + 2-Demethylmenaquinone 8 [cytosol] + H+ [extracellularC] → NAD [cytosol] + 2-Demethylmenaquinol 8 [cytosol]

119. NADH dehydrogenase (demethylmenaquinone-8 & 2.8 protons) (rxn10124), EC 1.6.5.3
   NADH [cytosol] + 3.8 H+ [cytosol] + 2-Demethylmenaquinone 8 [cytosol] → NAD [cytosol] + 2-Demethylmenaquinol 8 [cytosol] + 2.8 H+ [extracellularC]

120. t_Menaquinone 8
   Menaquinone 8 [boundary] ⇌ Menaquinone 8 [cytosol]

121. NADH dehydrogenase (menaquinone-8 & 3 protons) (periplasm) (rxn08973), EC 1.6.5.3
   NADH [cytosol] + 4 H+ [cytosol] + Menaquinone 8 [cytosol] → NAD [cytosol] + Menaquinol 8 [cytosol] + 3 H+ [extracellularC]

122. NADH dehydrogenase (menaquinone-8 & 2 protons) (rxn10123), EC 1.6.5.3
   NADH [cytosol] + 3 H+ [cytosol] + Menaquinone 8 [cytosol] → NAD [cytosol] + Menaquinol 8 [cytosol] + 2 H+ [extracellularC]

123. t_Ubiquinone-8
   Ubiquinone-8 [boundary] ⇌ Ubiquinone-8 [cytosol]

124. t_2-Oxobutyrate
   2-Oxobutyrate [boundary] ⇌ 2-Oxobutyrate [cytosol]

125. t_3MOP
   3MOP [boundary] ⇌ 3MOP [cytosol]

126. t_ABEE
   ABEE [boundary] ⇌ ABEE [cytosol]

127. t_Neu5Ac
   Neu5Ac [boundary] ⇌ Neu5Ac [cytosol]

128. t_Glycerol-3-phosphate
   Glycerol-3-phosphate [boundary] ⇌ Glycerol-3-phosphate [cytosol]

129. t_H+
   H+ [boundary] ⇌ H+ [cytosol]

130. t_indol
   indol [boundary] ⇌ indol [cytosol]

131. t_Nicotinamide ribonucleotide
   Nicotinamide ribonucleotide [boundary] ⇌ Nicotinamide ribonucleotide [cytosol]

132. t_PAN
   PAN [boundary] ⇌ PAN [cytosol]

133. t_Pyridoxal phosphate
   Pyridoxal phosphate [boundary] ⇌ Pyridoxal phosphate [cytosol]

134. t_Zn2+
   Zn2+ [boundary] ⇌ Zn2+ [cytosol]

135. t_1,2-Diacyl-sn-glycerol dioctadecanoyl
   1,2-Diacyl-sn-glycerol dioctadecanoyl [boundary] ⇌ 1,2-Diacyl-sn-glycerol dioctadecanoyl [cytosol]

136. t_meso-2,6-Diaminopimelate
   meso-2,6-Diaminopimelate [boundary] ⇌ meso-2,6-Diaminopimelate [cytosol]

137. t_L-Serine
   L-Serine [boundary] ⇌ L-Serine [cytosol]

138. t_D-Fructose
   D-Fructose [boundary] ⇌ D-Fructose [cytosol]

139. t_D-Mannose
   D-Mannose [boundary] ⇌ D-Mannose [cytosol]

140. t_D-Mannitol
   D-Mannitol [boundary] ⇌ D-Mannitol [cytosol]

141. t_beta D-Galactose
   beta D-Galactose [boundary] ⇌ beta D-Galactose [cytosol]

142. t_Arabinan
   Arabinan [boundary] ⇌ Arabinan [cytosol]

143. t_Starch
   Starch [boundary] ⇌ Starch [cytosol]

144. t_octanoate
   octanoate [boundary] ⇌ octanoate [cytosol]

145. t_Melibiose
   Melibiose [boundary] ⇌ Melibiose [cytosol]

146. t_Linolenate
   Linolenate [boundary] ⇌ Linolenate [cytosol]

147. t_Amylose
   Amylose [boundary] ⇌ Amylose [cytosol]

148. t_Linoleate
   Linoleate [boundary] ⇌ Linoleate [cytosol]

149. t_Raffinose_Melitose
   Melitose [boundary] ⇌ Melitose [cytosol]

150. t_Isovaleric_acid
   Isovaleric acid [boundary] ⇌ Isovaleric acid [cytosol]

151. t_H2O2
   H2O2 [boundary] ⇌ H2O2 [cytosol]

152. t_Nitric_oxide
   NO [boundary] ⇌ NO [cytosol]

153. NADH dehydrogenase (ubiquinone-8 & 3 protons) (periplasm) (rxn08972), EC 1.6.5.3
   NADH [cytosol] + 4 H+ [cytosol] + Ubiquinone-8 [cytosol] → NAD [cytosol] + Ubiquinol-8 [cytosol] + 3 H+ [extracellularC]

154. NADH:ubiquinone oxidoreductase (rxn06111), EC 1.6.5.3, 1.6.99.3
   QH2 [cytosol] → Q [cytosol] + 2 H+ [extracellularC]

155. NADH dehydrogenase (ubiquinone-8 & 4 protons) (rxn13726), EC 1.6.5.3
   NADH [cytosol] + 5 H+ [cytosol] + Ubiquinone-8 [cytosol] → NAD [cytosol] + Ubiquinol-8 [cytosol] + 4 H+ [extracellularC]

156. NADH dehydrogenase (methylmenaquinone-7 & 4 protons) (rxn13729), EC 1.6.5.3
   NADH [cytosol] + 5 H+ [cytosol] + methylmenaquinone 7 [cytosol] → NAD [cytosol] + methymenaquinol 7 [cytosol] + 4 H+ [extracellularC]

157. NADH dehydrogenase (ubiquinone-8 & 3.5 protons) (rxn10122), EC 1.6.5.3
   NADH [cytosol] + 4.5 H+ [cytosol] + Ubiquinone-8 [cytosol] → NAD [cytosol] + Ubiquinol-8 [cytosol] + 3.5 H+ [extracellularC]

158. t_Sulfite
   Sulfite [boundary] ⇌ Sulfite [cytosol]